RNA biosynthesis > transcriptional regulation > NF-Y transcription factor complex > component NF-YB
Acer truncatum, MapMan bin assignment (PLAZA 5.0)

Identifier: 15.5.49.2
Parent bin: RNA biosynthesis > transcriptional regulation > NF-Y transcription factor complex

Genes assigned to this bin (10):
Atru.chr1.2259, Atru.chr2.2342, Atru.chr2.358, Atru.chr2.3684, Atru.chr2.3691, Atru.chr4.2809, Atru.chr4.371, Atru.chr4.862, Atru.chr5.1227, Atru.chr6.3397
